SLC10A7: predicted functional interactions
Reactome functional interaction network. Organism: Homo sapiens.

- SLC10A7 has a predicted functional interaction (classifier score) with ATP13A3 (0.91), NIPAL1 (0.91), SLC10A6 (0.88).